Ether lipid biosynthesis in Anseranas semipalmata

Class: Glycerolipid metabolism. Proteins placed by automatic annotation (unreviewed entries).

Member: alkylglycerone-phosphate synthase (EC 2.5.1.26). Genes: Agps_2 (ANSSEM_R02157, A0A7K9UUF2), Agps_0 (ANSSEM_R02155, A0A7K9UUF8), Agps_1 (ANSSEM_R02156, A0A7K9UVF6)
  a long chain fatty alcohol + a 1-acylglycerone 3-phosphate = a 1-O-alkylglycerone 3-phosphate + a long-chain fatty acid + H(+) [RHEA:36171]
